AGORA2 Eubacterium saphenum ATCC 49989: Alanine and aspartate metabolism
Organism: Eubacterium saphenum ATCC 49989
6 reactions and 5 genes.

1. Alanine Racemase (ALAR), EC 5.1.1.1
   L-alanine ⇌ D-alanine  (cytosol)
   Genes: 592031.3.144.peg

2. D-alanine--D-alanine ligase (EC 6.3.2.4) (ALAALA)
   2 D-alanine + ATP → ADP + D-Alanyl-D-alanine + proton + hydrogenphosphate  (cytosol)

3. Asparagine Synthase (Glutamine-Hydrolysing) (ASNS1), EC 6.3.5.4
   L-aspartate + ATP + L-glutamine + Water → AMP + L-asparagine + L-glutamate + proton + Diphosphate  (cytosol)
   Genes: 592031.3.458_12.peg

4. Aspartate Transaminase (ASPTA), EC 2.6.1.1
   2-Oxoglutarate + L-aspartate ⇌ L-glutamate + Oxaloacetate  (cytosol)
   Genes: 592031.3.252.peg

5. asparagine synthetase (ASNS2), EC 6.3.1.1
   L-aspartate + ATP + Ammonium → AMP + L-asparagine + proton + Diphosphate  (cytosol)
   Genes: 592031.3.38.peg

6. L-aspartase (ASPT), EC 4.3.1.1
   L-aspartate → Fumarate + Ammonium  (cytosol)
   Genes: 592031.3.peg.246

Genes: 592031.3.144.peg, 592031.3.458_12.peg, 592031.3.38.peg, 592031.3.peg.246, 592031.3.252.peg